# Amino sugar and nucleotide sugar metabolism - Streptomyces lunaelactis
KEGG pathway slk00520
Organism: Streptomyces lunaelactis (Prokaryotes > Bacteria > Actinomycetota > Streptomyces)
Projected from a reference pathway through KEGG orthologs, so not all of it need apply to this organism.
Class: Metabolism > Glycan biosynthesis and metabolism

UDP-MurNAc biosynthesis, Fru-6P => UDP-MurNAc (module M00995, complete in this genome)
Step 1: D-Fructose 6-phosphate => D-Glucosamine 6-phosphate. L-Glutamine + D-Fructose 6-phosphate <=> L-Glutamate + D-Glucosamine 6-phosphate (R00768, EC 2.6.1.16). Catalysed by glutamine---fructose-6-phosphate transaminase (isomerizing): glmS (SLUN_14290), glmS (SLUN_24100), SLUN_26550.
Step 2: D-Glucosamine 6-phosphate <=> alpha-D-Glucosamine 1-phosphate. alpha-D-Glucosamine 1-phosphate <=> D-Glucosamine 6-phosphate (R02060, EC 5.4.2.10). Catalysed by phosphoglucosamine mutase: SLUN_24020.
Step 3: alpha-D-Glucosamine 1-phosphate => N-Acetyl-alpha-D-glucosamine 1-phosphate. Acetyl-CoA + alpha-D-Glucosamine 1-phosphate <=> CoA + N-Acetyl-alpha-D-glucosamine 1-phosphate (R05332, EC 2.3.1.157). Catalysed by bifunctional UDP-N-acetylglucosamine pyrophosphorylase / glucosamine-1-phosphate N-acetyltransferase: glmU (SLUN_16110).
Step 4: N-Acetyl-alpha-D-glucosamine 1-phosphate => UDP-N-acetyl-alpha-D-glucosamine. UTP + N-Acetyl-alpha-D-glucosamine 1-phosphate <=> Diphosphate + UDP-N-acetyl-alpha-D-glucosamine (R00416, EC 2.7.7.23). Catalysed by bifunctional UDP-N-acetylglucosamine pyrophosphorylase / glucosamine-1-phosphate N-acetyltransferase: glmU.
Step 5: UDP-N-acetyl-alpha-D-glucosamine => UDP-N-acetyl-3-(1-carboxyvinyl)-D-glucosamine. Phosphoenolpyruvate + UDP-N-acetyl-alpha-D-glucosamine <=> UDP-N-acetyl-3-(1-carboxyvinyl)-D-glucosamine + Orthophosphate (R00660, EC 2.5.1.7). Catalysed by UDP-N-acetylglucosamine 1-carboxyvinyltransferase: murA (SLUN_15135), SLUN_30500.
Step 6: UDP-N-acetyl-3-(1-carboxyvinyl)-D-glucosamine => UDP-N-acetylmuramate. UDP-N-acetylmuramate + NAD+ <=> UDP-N-acetyl-3-(1-carboxyvinyl)-D-glucosamine + NADH + H+ (R03191, EC 1.3.1.98). Catalysed by UDP-N-acetylmuramate dehydrogenase: SLUN_23725. Alternatively: UDP-N-acetylmuramate + NADP+ <=> UDP-N-acetyl-3-(1-carboxyvinyl)-D-glucosamine + NADPH + H+ (R03192, EC 1.3.1.98). Catalysed by UDP-N-acetylmuramate dehydrogenase: SLUN_23725.

GDP-Man biosynthesis, Fru-6P => GDP-Man (module M01000, complete in this genome)
Step 1: D-Fructose 6-phosphate <=> D-Mannose 6-phosphate. D-Mannose 6-phosphate <=> D-Fructose 6-phosphate (R00772, EC 5.3.1.8). Catalysed by mannose-6-phosphate isomerase: manA (SLUN_15445).
Step 2: D-Mannose 6-phosphate <=> D-Mannose 1-phosphate (R01818, EC 5.4.2.8). Catalysed by phosphomannomutase: SLUN_15460, SLUN_24935; mannose-1-phosphate guanylyltransferase / phosphomannomutase: SLUN_06110.
Step 3: D-Mannose 1-phosphate <=> GDP-mannose. GTP + D-Mannose 1-phosphate <=> Diphosphate + GDP-mannose (R00885, EC 2.7.7.13). Catalysed by mannose-1-phosphate guanylyltransferase: SLUN_15515; mannose-1-phosphate guanylyltransferase / phosphomannomutase: SLUN_06110.

UDP-Gal biosynthesis, Gal => UDP-Gal (module M00554, complete in this genome)
Step 1: alpha-D-Galactose => alpha-D-Galactose 1-phosphate. ATP + alpha-D-Galactose <=> ADP + alpha-D-Galactose 1-phosphate (R01092, EC 2.7.1.6). Catalysed by galactokinase: SLUN_04090, galK (SLUN_16175).
Step 2: alpha-D-Galactose 1-phosphate <=> UDP-alpha-D-galactose. UDP-glucose + alpha-D-Galactose 1-phosphate <=> D-Glucose 1-phosphate + UDP-alpha-D-galactose (R00955, EC 2.7.7.12). Catalysed by UDPglucose--hexose-1-phosphate uridylyltransferase: galT (SLUN_16185).

UDP-Glc biosynthesis, Glc => UDP-Glc (module M00549, partly present)
Step 1: alpha-D-Glucose => alpha-D-Glucose 6-phosphate. ATP + alpha-D-Glucose <=> ADP + alpha-D-Glucose 6-phosphate (R01786, EC 2.7.1.2). Catalysed by glucokinase: SLUN_05100, SLUN_10435, SLUN_17960, SLUN_32235. Alternatively: Polyphosphate + alpha-D-Glucose <=> Polyphosphate + alpha-D-Glucose 6-phosphate (R02189, EC 2.7.1.63). Catalysed by polyphosphate glucokinase: SLUN_25740.
Step 2: alpha-D-Glucose 6-phosphate <=> D-Glucose 1-phosphate. Reaction R00959. No gene is listed for this step.
Step 3: D-Glucose 1-phosphate <=> UDP-glucose. UTP + D-Glucose 1-phosphate <=> Diphosphate + UDP-glucose (R00289, EC 2.7.7.9). Catalysed by UTP--glucose-1-phosphate uridylyltransferase: galU (SLUN_16415).

Further reactions
  UDP-glucose => UDP-glucuronate. UDP-glucose + H2O + 2 NAD+ <=> UDP-glucuronate + 2 NADH + 2 H+ (R00286, EC 1.1.1.22). Catalysed by UDPglucose 6-dehydrogenase: SLUN_15595.
  UDP-glucose <=> UDP-alpha-D-galactose (R00291, EC 5.1.3.2). Catalysed by UDP-glucose 4-epimerase: galE (SLUN_13680), SLUN_22740, galE (SLUN_34115).
  D-Glucosamine 6-phosphate => D-Fructose 6-phosphate. D-Glucosamine 6-phosphate + H2O <=> D-Fructose 6-phosphate + Ammonia (R00765, EC 3.5.99.6). Catalysed by glucosamine-6-phosphate deaminase: SLUN_03695.
  Chitin => N-Acetyl-D-glucosamine. Chitin + H2O <=> N-Acetyl-D-glucosamine + Chitin (R01206, EC 3.2.1.14). Catalysed by chitinase: SLUN_14445, SLUN_25850, SLUN_27150.
  N-Acetyl-D-glucosamine 6-phosphate => D-Glucosamine 6-phosphate. N-Acetyl-D-glucosamine 6-phosphate + H2O <=> D-Glucosamine 6-phosphate + Acetate (R02059, EC 3.5.1.25). Catalysed by N-acetylglucosamine-6-phosphate deacetylase: nagA (SLUN_17965).
  N-Acetyl-D-glucosamine => N-Acetyl-D-glucosamine 6-phosphate. Protein N(pi)-phospho-L-histidine + N-Acetyl-D-glucosamine <=> Protein histidine + N-Acetyl-D-glucosamine 6-phosphate (R05199, EC 2.7.1.193). Catalysed by sugar PTS system EIIA component: SLUN_06135; N-acetylglucosamine PTS system EIICBA or EIICB component: SLUN_14860, SLUN_14865.
  Chitosan => D-Glucosaminide. Chitosan + H2O <=> D-Glucosaminide + Chitosan (R02833, EC 3.2.1.132). Catalysed by chitosanase: SLUN_31860.
  Chitin => Chitobiose. Chitin + H2O <=> Chitobiose + Chitin (R02334, EC 3.2.1.14). Catalysed by chitinase: SLUN_14445, SLUN_25850, SLUN_27150.
  Chitobiose => N-Acetyl-D-glucosamine. Chitobiose + H2O <=> 2 N-Acetyl-D-glucosamine (R00022, EC 3.2.1.52). Catalysed by beta-N-acetylhexosaminidase: SLUN_14080, SLUN_26545; hexosaminidase: SLUN_15100, SLUN_24690.
  N-Acetylmuramic acid 6-phosphate <=> N-Acetyl-D-glucosamine 6-phosphate. (R)-Lactate + N-Acetyl-D-glucosamine 6-phosphate <=> N-Acetylmuramic acid 6-phosphate + H2O (R08555, EC 4.2.1.126). Catalysed by N-acetylmuramic acid 6-phosphate etherase: murQ (SLUN_17860).
  N-Acetylmuramate => N-Acetylmuramic acid 6-phosphate. N-Acetylmuramate + Protein N(pi)-phospho-L-histidine <=> N-Acetylmuramic acid 6-phosphate + Protein histidine (R08559, EC 2.7.1.192). Catalysed by sugar PTS system EIIA component: SLUN_06135.
  alpha-D-Glucose 6-phosphate <=> beta-D-Fructose 6-phosphate (R02740, EC 5.3.1.9). Catalysed by glucose-6-phosphate isomerase: SLUN_09320.
  alpha-D-Glucose 6-phosphate <=> D-Fructose 6-phosphate (R13199, EC 5.3.1.9). Catalysed by glucose-6-phosphate isomerase: SLUN_09320.
  D-Glucose 1-phosphate <=> ADP-glucose. ATP + D-Glucose 1-phosphate <=> Diphosphate + ADP-glucose (R00948, EC 2.7.7.27). Catalysed by glucose-1-phosphate adenylyltransferase: glgC (SLUN_34780).
  D-Glucose 1-phosphate <=> CDP-glucose. CTP + D-Glucose 1-phosphate <=> Diphosphate + CDP-glucose (R00956, EC 2.7.7.33). Catalysed by glucose-1-phosphate cytidylyltransferase: SLUN_34515.
  D-Glucose 1-phosphate => dTDP-glucose. dTTP + D-Glucose 1-phosphate <=> Diphosphate + dTDP-glucose (R02328, EC 2.7.7.24). Catalysed by glucose-1-phosphate thymidylyltransferase: rfbA (SLUN_13770), rfbA (SLUN_25335).
  GDP-mannose => GDP-D-mannuronate. GDP-mannose + H2O + 2 NAD+ <=> GDP-D-mannuronate + 2 NADH + 2 H+ (R00880, EC 1.1.1.132). Catalysed by GDP-mannose 6-dehydrogenase: SLUN_34570.
  D-Fructose => D-Fructose 6-phosphate. ATP + D-Fructose <=> ADP + D-Fructose 6-phosphate (R00760, EC 2.7.1.4). Catalysed by fructokinase: SLUN_09390, SLUN_34700.
  D-Glucose => alpha-D-Glucose 6-phosphate. Protein N(pi)-phospho-L-histidine + D-Glucose <=> Protein histidine + alpha-D-Glucose 6-phosphate (R02738, EC 2.7.1.199). Catalysed by sugar PTS system EIIA component: SLUN_06135.

Compounds on the reference map, across all species
UDP-glucose; D-Glucose; UDP-N-acetyl-alpha-D-glucosamine; UDP-alpha-D-galactose; D-Fructose 6-phosphate; D-Fructose; GDP-mannose; D-Glucose 1-phosphate; N-Acetyl-D-glucosamine; D-Mannose; UDP-glucuronate; D-Xylose; UDP-D-xylose; D-Glucuronate; UDP-N-acetyl-D-galactosamine; D-Arabinose; L-Arabinose; alpha-D-Glucose; D-Mannose 6-phosphate; GDP-L-fucose; D-Glucosamine; D-Galacturonate; D-Glucosamine 6-phosphate; N-Acetyl-D-glucosamine 6-phosphate; GDP-glucose; alpha-D-Galactose 1-phosphate; Chitin; ADP-glucose; CDP-glucose; UDP-D-galacturonate; D-Mannose 1-phosphate; N-Acetyl-D-mannosamine; alpha-D-Glucose 6-phosphate; Pectin; Chitosan; dTDP-glucose; UDP-L-arabinose; GDP-D-mannuronate; alpha-D-Galactose; L-Fucose; UDP-N-acetylmuramate; N-Acetyl-D-galactosamine; UDP-N-acetyl-D-mannosamine; UDP-apiose; Chitobiose; D-Galactosamine; GDP-L-galactose; 1,4-beta-D-Xylan; Arabinan; N-Acetylmuramate; L-Fucose 1-phosphate; UDP-alpha-D-galactofuranose; alpha-D-Xylose 1-phosphate; beta-L-Arabinose 1-phosphate; 1-Phospho-alpha-D-galacturonate; N-Acetyl-D-mannosamine 6-phosphate; N-Acetyl-alpha-D-glucosamine 1-phosphate; UDP-N-acetyl-3-(1-carboxyvinyl)-D-glucosamine; D-Glucuronate 1-phosphate; D-Glucosaminide; alpha-D-Glucosamine 1-phosphate; N-Acetyl-D-galactosamine 6-phosphate; D-Galactosamine 6-phosphate; UDP-6-sulfoquinovose; GDP-L-gulose; alpha-D-Arabinopyranose 1-phosphate; N-Acetylmuramic acid 6-phosphate; GDP-D-arabinopyranose; N-Acetyl-alpha-D-galactosamine 1-phosphate; UDP-L-arabinofuranose; 1,6-Anhydro-N-acetyl-beta-muramate; N-Acetylmuramic acid alpha-1-phosphate; alpha-D-Galactosamine 1-phosphate

Modules complete in this genome
  UDP-Gal biosynthesis, Gal => UDP-Gal (M00554)
  UDP-GlcNAc biosynthesis, prokaryotes, Fru-6P => UDP-GlcNAc (M00909)
  UDP-MurNAc biosynthesis, Fru-6P => UDP-MurNAc (M00995)
  GDP-Man biosynthesis, Fru-6P => GDP-Man (M01000)

Related pathways
  Glycolysis / Gluconeogenesis; Pentose and glucuronate interconversions; Fructose and mannose metabolism; Galactose metabolism; Ascorbate and aldarate metabolism; Starch and sucrose metabolism; Streptomycin biosynthesis; Polyketide sugar unit biosynthesis; Acarbose and validamycin biosynthesis; Biosynthesis of various nucleotide sugars; Peptidoglycan biosynthesis
